A KEGG organism pathway
Organism: Mycoplasma miroungirhinis (Prokaryotes > Bacteria > Mycoplasmatota > Mycoplasma)
Projected from a reference pathway through KEGG orthologs, so not all of it need apply to this organism.
Only part of this genome's gene assignments is listed here.

## Reactions
Enzyme N6-(dihydrolipoyl)lysine => Enzyme N6-(lipoyl)lysine. Enzyme N6-(dihydrolipoyl)lysine + NAD+ <=> Enzyme N6-(lipoyl)lysine + NADH + H+ (R07618, EC 1.8.1.4). Catalysed by dihydrolipoyl dehydrogenase: HLA92_01860, lpdA (HLA92_02305).

This pathway is Valine, leucine and isoleucine degradation - Mycoplasma miroungirhinis.
KEGG pathway mmio00280
Class: Metabolism > Amino acid metabolism
